Pathway: Sphingolipid metabolism - Arthrobacter sp. PAMC25564
KEGG pathway artp00600
Organism: Arthrobacter sp. PAMC25564 (Prokaryotes > Bacteria > Actinomycetota > Arthrobacter)
The steps and any description are KEGG's general ones. This genome's genes are matched to them by orthology.
Class: Metabolism > Lipid metabolism

## Reactions
* GM4 => Galactosylceramide. Galactosylceramide + N-Acetylneuraminate <=> GM4 + H2O (R04018, EC 3.2.1.18). Catalysed by sialidase-1: E5206_02800.
* GM3 => Lactosylceramide. Lactosylceramide + N-Acetylneuraminate <=> GM3 + H2O (R03491, EC 3.2.1.18). Catalysed by sialidase-1: E5206_02800.
